EMBL GEMs Mycoplasma canis PG 14: Glycolysis / Gluconeogenesis
Organism: Mycoplasma canis PG 14
14 reactions and 12 genes.
The model file names no subsystems; reactions are grouped by the subsystem or pathway that their identifiers have in BiGG, VMH, KEGG or MetaCyc, so a group may be only a fragment of its pathway.

reaction | equation | compartment | EC | gene rule | PMID
Enolase | D-Glycerate 2-phosphate <-> H2O + Phosphoenolpyruvate | cytosol | 4.2.1.11 | WP_004794172.1 | -
Pyruvate kinase | ADP + H+ + Phosphoenolpyruvate -> ATP + Pyruvate | cytosol | 2.7.1.40 | WP_004795258.1 | -
Glucose 6 phosphate isomerase | Beta D glucose 6 phosphate <-> D-Fructose 6-phosphate | cytosol | 5.3.1.9 | - | -
Fructose 6-phosphate aldolase | D-Fructose 6-phosphate <-> Dihydroxyacetone + Glyceraldehyde 3-phosphate | cytosol | 4.1.2 | - | -
Fructose-bisphosphate aldolase | D-Fructose 1,6-bisphosphate <-> Dihydroxyacetone phosphate + Glyceraldehyde 3-phosphate | cytosol | 4.1.2.13 | WP_004794503.1 | -
Triose-phosphate isomerase | Dihydroxyacetone phosphate <-> Glyceraldehyde 3-phosphate | cytosol | 5.3.1.1 | WP_004794220.1 | -
Glyceraldehyde-3-phosphate dehydrogenase | Glyceraldehyde 3-phosphate + NAD+ + Phosphate <-> 3-Phospho-D-glyceroyl phosphate + H+ + NADH | cytosol | 1.2.1.59 | WP_004795034.1 | -
Phosphoglycerate kinase | 3-Phospho-D-glycerate + ATP <-> 3-Phospho-D-glyceroyl phosphate + ADP | cytosol | 2.7.2.3 | WP_004794220.1 or WP_004795056.1 | -
Phosphofructokinase | ATP + D-Fructose 6-phosphate -> ADP + D-Fructose 1,6-bisphosphate + H+ | cytosol | 2.7.1.11 | WP_004794251.1 | -
Glucose-6-phosphate isomerase | D-Glucose 6-phosphate <-> D-Fructose 6-phosphate | cytosol | 5.3.1.9 | WP_004794951.1 | -
Glycine-cleavage complex | NAD+ + Dihydrolipolprotein -> H+ + NADH + Lipoylprotein | cytosol | 1.8.1.4 | WP_004794559.1 | -
Phosphoglycerate mutase | D-Glycerate 2-phosphate <-> 3-Phospho-D-glycerate | cytosol | 5.4.2.12 | WP_004794763.1 | -
Glucose-6-phosphate phosphatase | D-Glucose 6-phosphate + H2O -> D-Glucose + Phosphate | cytosol | 3.1.3.9 | WP_004794413.1 | -
Hexokinase (D-glucose:ATP) | ATP + D-Glucose -> ADP + D-Glucose 6-phosphate + H+ | cytosol | 2.7.1.2 | WP_004794346.1 | -